One subsystem of EMBL GEMs Pseudoxanthomonas indica P15, a genome-scale metabolic model of Pseudoxanthomonas indica P15: 3 reactions and 1 gene.
The model file names no subsystems; reactions are grouped by the subsystem or pathway that their identifiers have in BiGG, VMH, KEGG or MetaCyc, so a group may be only a fragment of its pathway.

1. 3-oxoadipate enol-lactone hydrolase, EC 3.1.1.24
   H2O + 5-Oxo-4,5-dihydrofuran-2-acetate → H+ + 3-Oxoadipate  (cytosol)
   Genes: WP_079723491.1

2. Protocatechuate 3 4 dioxygenase, EC 1.13.11.3
   O2 + 3,4-Dihydroxybenzoate → 2 H+ + Cis,cis-Butadiene-1,2,4-tricarboxylate  (cytosol)

3. MUCCY kt, EC 5.5.1.2
   H+ + Cis,cis-Butadiene-1,2,4-tricarboxylate → 4-Carboxymuconolactone  (cytosol)

Subsystem: Aromatic Compounds Degradation, B Ketoadipate pathway